One subsystem of EMBL GEMs Desulfobacter postgatei 2ac9, a genome-scale metabolic model of Desulfobacter postgatei 2ac9: 23 reactions and 23 genes.
The model file names no subsystems; reactions are grouped by the subsystem or pathway that their identifiers have in BiGG, VMH, KEGG or MetaCyc, so a group may be only a fragment of its pathway.

- L-Aspartate + GTP + IMP => N6-(1,2-Dicarboxyethyl)-AMP + GDP + 2 H+ + Phosphate in the cytosol. Adenylosuccinate synthase (EC 6.3.4.4), encoded by WP_004074227.1.
- N6-(1,2-Dicarboxyethyl)-AMP <=> AMP + Fumarate in the cytosol. Adenylsuccinate lyase (EC 4.3.2.2), encoded by WP_004071871.1.
- (S)-2-[5-Amino-1-(5-phospho-D-ribosyl)imidazole-4-carboxamido]succinate <=> 5-Amino-1-(5-Phospho-D-ribosyl)imidazole-4-carboxamide + Fumarate in the cytosol. Adenylosuccinate lyase (EC 4.3.2.2), encoded by WP_004071871.1.
- 10-Formyltetrahydrofolate + 5-Amino-1-(5-Phospho-D-ribosyl)imidazole-4-carboxamide <=> 5-Formamido-1-(5-phospho-D-ribosyl)imidazole-4-carboxamide + 5,6,7,8-Tetrahydrofolate in the cytosol. Phosphoribosylaminoimidazolecarboxamide formyltransferase (EC 2.1.2.3), encoded by WP_004073255.1 or WP_004073257.1.
- H2O + IMP <=> 5-Formamido-1-(5-phospho-D-ribosyl)imidazole-4-carboxamide in the cytosol. IMP cyclohydrolase (EC 3.5.4.10), encoded by WP_004073255.1 or WP_004073257.1.
- 10-Formyltetrahydrofolate + N1-(5-Phospho-D-ribosyl)glycinamide <=> N2-Formyl-N1-(5-phospho-D-ribosyl)glycinamide + H+ + 5,6,7,8-Tetrahydrofolate in the cytosol. Phosphoribosylglycinamide formyltransferase (EC 2.1.2.2), encoded by WP_004071615.1.
- ATP + N2-Formyl-N1-(5-phospho-D-ribosyl)glycinamide + L-Glutamine + H2O => ADP + 2-(Formamido)-N1-(5-phospho-D-ribosyl)acetamidine + L-Glutamate + H+ + Phosphate in the cytosol. Phosphoribosylformylglycinamidine synthase (EC 6.3.5.3), encoded by WP_004074202.1 and WP_004074203.1.
- ATP + 2-(Formamido)-N1-(5-phospho-D-ribosyl)acetamidine => ADP + 5-amino-1-(5-phospho-D-ribosyl)imidazole + 2 H+ + Phosphate in the cytosol. Phosphoribosylaminoimidazole synthase (EC 6.3.3.1), encoded by WP_004074582.1.
- 5-amino-1-(5-phospho-D-ribosyl)imidazole + ATP + Bicarbonate => 5-phosphoribosyl-5-carboxyaminoimidazole + ADP + H+ + Phosphate in the cytosol. Phosphoribosylaminoimidazole carboxylase (EC 6.3.4.18), encoded by WP_004075280.1.
- 5-amino-1-(5-phospho-D-ribosyl)imidazole-4-carboxylate <=> 5-phosphoribosyl-5-carboxyaminoimidazole in the cytosol. Phosphoribosylaminoimidazole carboxylase (mutase rxn) (EC 5.4.99.18), encoded by WP_004075280.1.
- (S)-Dihydroorotate + Fumarate => Orotate + Succinate in the cytosol. Fumarate dependent DHORD (EC 1.3.98.1), encoded by WP_004075573.1.
- Orotidine 5'-phosphate + Diphosphate <=> Orotate + 5-Phospho-alpha-D-ribose 1-diphosphate in the cytosol. Orotate phosphoribosyltransferase (EC 2.4.2.10), encoded by WP_004070872.1.
- L-Glutamine + H2O + 5-Phospho-alpha-D-ribose 1-diphosphate => L-Glutamate + Diphosphate + 5-Phospho-beta-D-ribosylamine in the cytosol. Glutamine phosphoribosyldiphosphate amidotransferase (EC 2.4.2.14), encoded by WP_040016122.1.
- ATP + Glycine + 5-Phospho-beta-D-ribosylamine <=> ADP + N1-(5-Phospho-D-ribosyl)glycinamide + H+ + Phosphate in the cytosol. Phosphoribosylglycinamide synthase (EC 6.3.4.13), encoded by WP_004073335.1.
- L-Aspartate + Carbamoyl phosphate => N-Carbamoyl-L-aspartate + H+ + Phosphate in the cytosol. Aspartate carbamoyltransferase (EC 2.1.3.2), encoded by WP_004072011.1.
- (S)-Dihydroorotate + H2O <=> N-Carbamoyl-L-aspartate + H+ in the cytosol. Dihydroorotase (EC 3.5.2.3), encoded by WP_004072012.1.
- ATP + L-Glutamine + H2O + UTP => ADP + CTP + L-Glutamate + 2 H+ + Phosphate in the cytosol. CTP synthase (glutamine) (EC 6.3.4.2), encoded by WP_004074479.1.
- (S)-Dihydroorotate + O2 => Hydrogen peroxide + Orotate in the cytosol. Dihydoorotic acid dehydrogenase  irreversible (EC 1.3.99.11), encoded by WP_004075573.1.
- H2O + IMP + NAD+ => H+ + NADH + Xanthosine 5'-phosphate in the cytosol. IMP dehydrogenase (EC 1.1.1.205), encoded by WP_004071126.1 or WP_004072138.1 or WP_004074350.1 or WP_004075229.1.
- ATP + Ammonium + Xanthosine 5'-phosphate => AMP + GMP + 2 H+ + Diphosphate in the cytosol. GMP synthase (EC 6.3.5.2), encoded by WP_004072453.1.
- ATP + L-Glutamine + H2O + Xanthosine 5'-phosphate => AMP + L-Glutamate + GMP + 2 H+ + Diphosphate in the cytosol. GMP synthase (EC 6.3.5.2), encoded by WP_004072453.1.
- H+ + Orotidine 5'-phosphate => CO2 + UMP in the cytosol. Orotidine-5'-phosphate decarboxylase (EC 4.1.1.23), encoded by WP_004073876.1.
- 5-amino-1-(5-phospho-D-ribosyl)imidazole-4-carboxylate + L-Aspartate + ATP => (S)-2-[5-Amino-1-(5-phospho-D-ribosyl)imidazole-4-carboxamido]succinate + ADP + H+ + Phosphate in the cytosol. Phosphoribosylaminoimidazolesuccinocarboxamide synthase (EC 6.3.2.6), encoded by WP_004075313.1.

Subsystem: Purine and Pyrimidine Biosynthesis